Pathway: Amino sugar and nucleotide sugar metabolism - Yersinia pseudotuberculosis IP 31758 (serotype O:1b)
KEGG pathway ypi00520
Organism: Yersinia pseudotuberculosis IP 31758 (serotype O:1b) (Prokaryotes > Bacteria > Enterobacteria > Yersinia)
Genes are placed on KEGG's reference pathway by orthology. The organism may not use every step.
Class: Metabolism > Carbohydrate metabolism

[UDP-MurNAc biosynthesis, Fru-6P => UDP-MurNAc (module M00995, complete in this genome)]
Step 1: D-Fructose 6-phosphate => D-Glucosamine 6-phosphate. L-Glutamine + D-Fructose 6-phosphate <=> L-Glutamate + D-Glucosamine 6-phosphate (R00768, EC 2.6.1.16). Catalysed by glutamine---fructose-6-phosphate transaminase (isomerizing): glmS (YpsIP31758_4173).
Step 2: D-Glucosamine 6-phosphate <=> alpha-D-Glucosamine 1-phosphate. alpha-D-Glucosamine 1-phosphate <=> D-Glucosamine 6-phosphate (R02060, EC 5.4.2.10). Catalysed by phosphoglucosamine mutase: glmM (YpsIP31758_3600).
Step 3: alpha-D-Glucosamine 1-phosphate => N-Acetyl-alpha-D-glucosamine 1-phosphate. Acetyl-CoA + alpha-D-Glucosamine 1-phosphate <=> CoA + N-Acetyl-alpha-D-glucosamine 1-phosphate (R05332, EC 2.3.1.157). Catalysed by bifunctional UDP-N-acetylglucosamine pyrophosphorylase / glucosamine-1-phosphate N-acetyltransferase: glmU (YpsIP31758_4174).
Step 4: N-Acetyl-alpha-D-glucosamine 1-phosphate => UDP-N-acetyl-alpha-D-glucosamine. UTP + N-Acetyl-alpha-D-glucosamine 1-phosphate <=> Diphosphate + UDP-N-acetyl-alpha-D-glucosamine (R00416, EC 2.7.7.23). Catalysed by bifunctional UDP-N-acetylglucosamine pyrophosphorylase / glucosamine-1-phosphate N-acetyltransferase: glmU.
Step 5: UDP-N-acetyl-alpha-D-glucosamine => UDP-N-acetyl-3-(1-carboxyvinyl)-D-glucosamine. Phosphoenolpyruvate + UDP-N-acetyl-alpha-D-glucosamine <=> UDP-N-acetyl-3-(1-carboxyvinyl)-D-glucosamine + Orthophosphate (R00660, EC 2.5.1.7). Catalysed by UDP-N-acetylglucosamine 1-carboxyvinyltransferase: murA (YpsIP31758_0454).
Step 6: UDP-N-acetyl-3-(1-carboxyvinyl)-D-glucosamine => UDP-N-acetylmuramate. UDP-N-acetylmuramate + NAD+ <=> UDP-N-acetyl-3-(1-carboxyvinyl)-D-glucosamine + NADH + H+ (R03191, EC 1.3.1.98). Catalysed by UDP-N-acetylmuramate dehydrogenase: murB (YpsIP31758_3872). Alternatively: UDP-N-acetylmuramate + NADP+ <=> UDP-N-acetyl-3-(1-carboxyvinyl)-D-glucosamine + NADPH + H+ (R03192, EC 1.3.1.98). Catalysed by UDP-N-acetylmuramate dehydrogenase: murB.

[UDP-Glc biosynthesis, Glc => UDP-Glc (module M00549, complete in this genome)]
Step 1: alpha-D-Glucose => alpha-D-Glucose 6-phosphate. ATP + alpha-D-Glucose <=> ADP + alpha-D-Glucose 6-phosphate (R01786, EC 2.7.1.2). Catalysed by glucokinase: glk (YpsIP31758_1332).
Step 2: alpha-D-Glucose 6-phosphate <=> D-Glucose 1-phosphate. D-Glucose 1-phosphate <=> alpha-D-Glucose 6-phosphate (R00959, EC 5.4.2.2). Catalysed by phosphoglucomutase: pgm (YpsIP31758_1099).
Step 3: D-Glucose 1-phosphate <=> UDP-glucose. UTP + D-Glucose 1-phosphate <=> Diphosphate + UDP-glucose (R00289, EC 2.7.7.9). Catalysed by UTP--glucose-1-phosphate uridylyltransferase: YpsIP31758_2437, galU (YpsIP31758_2438).

[GDP-Man biosynthesis, Fru-6P => GDP-Man (module M01000, complete in this genome)]
Step 1: D-Fructose 6-phosphate <=> D-Mannose 6-phosphate. D-Mannose 6-phosphate <=> D-Fructose 6-phosphate (R00772, EC 5.3.1.8). Catalysed by mannose-6-phosphate isomerase: manA (YpsIP31758_1874).
Step 2: D-Mannose 6-phosphate <=> D-Mannose 1-phosphate (R01818, EC 5.4.2.8). Catalysed by phosphomannomutase: manB2 (YpsIP31758_1525), manB1 (YpsIP31758_3037).
Step 3: D-Mannose 1-phosphate <=> GDP-mannose. GTP + D-Mannose 1-phosphate <=> Diphosphate + GDP-mannose (R00885, EC 2.7.7.13). Catalysed by mannose-1-phosphate guanylyltransferase: manC (YpsIP31758_3039).

[UDP-Gal biosynthesis, Gal => UDP-Gal (module M00554, complete in this genome)]
Step 1: alpha-D-Galactose => alpha-D-Galactose 1-phosphate. ATP + alpha-D-Galactose <=> ADP + alpha-D-Galactose 1-phosphate (R01092, EC 2.7.1.6). Catalysed by galactokinase: galK (YpsIP31758_2857).
Step 2: alpha-D-Galactose 1-phosphate <=> UDP-alpha-D-galactose. UDP-glucose + alpha-D-Galactose 1-phosphate <=> D-Glucose 1-phosphate + UDP-alpha-D-galactose (R00955, EC 2.7.7.12). Catalysed by UDPglucose--hexose-1-phosphate uridylyltransferase: galT (YpsIP31758_2856).

[Further reactions]
  1,6-Anhydro-N-acetyl-beta-muramate => N-Acetylmuramic acid 6-phosphate. ATP + 1,6-Anhydro-N-acetyl-beta-muramate + H2O <=> ADP + N-Acetylmuramic acid 6-phosphate (R12755, EC 2.7.1.170). Catalysed by anhydro-N-acetylmuramic acid kinase: anmK (YpsIP31758_1770).
  UDP-glucose => UDP-glucuronate. UDP-glucose + H2O + 2 NAD+ <=> UDP-glucuronate + 2 NADH + 2 H+ (R00286, EC 1.1.1.22). Catalysed by UDPglucose 6-dehydrogenase: YpsIP31758_1968.
  N-Acetyl-D-glucosamine => N-Acetyl-D-glucosamine 6-phosphate. ATP + N-Acetyl-D-glucosamine <=> ADP + N-Acetyl-D-glucosamine 6-phosphate (R01201, EC 2.7.1.59). Catalysed by N-acetylglucosamine kinase: nagK (YpsIP31758_1603).
  UDP-glucose <=> UDP-alpha-D-galactose (R00291, EC 5.1.3.2). Catalysed by UDP-glucose 4-epimerase: galE (YpsIP31758_2855).
  D-Glucosamine 6-phosphate => D-Fructose 6-phosphate. D-Glucosamine 6-phosphate + H2O <=> D-Fructose 6-phosphate + Ammonia (R00765, EC 3.5.99.6). Catalysed by glucosamine-6-phosphate deaminase: nagB (YpsIP31758_2909).
  UDP-N-acetyl-alpha-D-glucosamine <=> UDP-N-acetyl-D-mannosamine (R00420, EC 5.1.3.14). Catalysed by UDP-N-acetylglucosamine 2-epimerase (non-hydrolysing): YpsIP31758_0184.
  Chitin => N-Acetyl-D-glucosamine. Chitin + H2O <=> N-Acetyl-D-glucosamine + Chitin (R01206, EC 3.2.1.14). Catalysed by chitinase: YpsIP31758_0611.
  N-Acetyl-D-mannosamine => N-Acetyl-D-mannosamine 6-phosphate. ATP + N-Acetyl-D-mannosamine <=> ADP + N-Acetyl-D-mannosamine 6-phosphate (R02705, EC 2.7.1.60). Catalysed by N-acylmannosamine kinase: YpsIP31758_1295.
  N-Acetyl-D-mannosamine 6-phosphate <=> N-Acetyl-D-glucosamine 6-phosphate. N-Acetyl-D-glucosamine 6-phosphate <=> N-Acetyl-D-mannosamine 6-phosphate (R02087, EC 5.1.3.9). Catalysed by N-acylglucosamine-6-phosphate 2-epimerase: YpsIP31758_1294.
  N-Acetyl-D-glucosamine 6-phosphate => D-Glucosamine 6-phosphate. N-Acetyl-D-glucosamine 6-phosphate + H2O <=> D-Glucosamine 6-phosphate + Acetate (R02059, EC 3.5.1.25). Catalysed by N-acetylglucosamine-6-phosphate deacetylase: nagA (YpsIP31758_2910).
  N-Acetyl-D-glucosamine => N-Acetyl-D-glucosamine 6-phosphate. Protein N(pi)-phospho-L-histidine + N-Acetyl-D-glucosamine <=> Protein histidine + N-Acetyl-D-glucosamine 6-phosphate (R05199, EC 2.7.1.193). Catalysed by sugar PTS system EIIA component: YpsIP31758_1315; N-acetylglucosamine PTS system EIICBA or EIICB component: nagE (YpsIP31758_2908).
  Chitin => Chitobiose. Chitin + H2O <=> Chitobiose + Chitin (R02334, EC 3.2.1.14). Catalysed by chitinase: YpsIP31758_0611.
  Chitobiose => N-Acetyl-D-glucosamine. Chitobiose + H2O <=> 2 N-Acetyl-D-glucosamine (R00022, EC 3.2.1.52). Catalysed by beta-N-acetylhexosaminidase: nagZ (YpsIP31758_1592); hexosaminidase: chb (YpsIP31758_2903).
  N-Acetylmuramic acid 6-phosphate <=> N-Acetyl-D-glucosamine 6-phosphate. (R)-Lactate + N-Acetyl-D-glucosamine 6-phosphate <=> N-Acetylmuramic acid 6-phosphate + H2O (R08555, EC 4.2.1.126). Catalysed by N-acetylmuramic acid 6-phosphate etherase: YpsIP31758_1143.
  N-Acetylmuramate => N-Acetylmuramic acid 6-phosphate. N-Acetylmuramate + Protein N(pi)-phospho-L-histidine <=> N-Acetylmuramic acid 6-phosphate + Protein histidine (R08559, EC 2.7.1.192). Catalysed by sugar PTS system EIIA component: YpsIP31758_1315.
  alpha-D-Glucose 6-phosphate <=> beta-D-Fructose 6-phosphate (R02740, EC 5.3.1.9). Catalysed by glucose-6-phosphate isomerase: pgi (YpsIP31758_0302).
  alpha-D-Glucose 6-phosphate <=> D-Fructose 6-phosphate (R13199, EC 5.3.1.9). Catalysed by glucose-6-phosphate isomerase: pgi.
  D-Glucose 1-phosphate <=> ADP-glucose. ATP + D-Glucose 1-phosphate <=> Diphosphate + ADP-glucose (R00948, EC 2.7.7.27). Catalysed by glucose-1-phosphate adenylyltransferase: glgC (YpsIP31758_4004).
  D-Glucose 1-phosphate <=> CDP-glucose. CTP + D-Glucose 1-phosphate <=> Diphosphate + CDP-glucose (R00956, EC 2.7.7.33). Catalysed by glucose-1-phosphate cytidylyltransferase: ddhA (YpsIP31758_3051).
  D-Glucose 1-phosphate => dTDP-glucose. dTTP + D-Glucose 1-phosphate <=> Diphosphate + dTDP-glucose (R02328, EC 2.7.7.24). Catalysed by glucose-1-phosphate thymidylyltransferase: rfbA (YpsIP31758_0187).
  D-Mannose => D-Mannose 6-phosphate. Protein N(pi)-phospho-L-histidine + D-Mannose <=> Protein histidine + D-Mannose 6-phosphate (R02630, EC 2.7.1.191). Catalysed by mannose PTS system EIIAB component: YpsIP31758_2368; mannose PTS system EIIC component: YpsIP31758_2369; mannose PTS system EIID component: YpsIP31758_2370.
  D-Fructose => D-Fructose 6-phosphate. ATP + D-Fructose <=> ADP + D-Fructose 6-phosphate (R00760, EC 2.7.1.4). Catalysed by fructokinase: YpsIP31758_3140.
  D-Glucose => alpha-D-Glucose 6-phosphate. Protein N(pi)-phospho-L-histidine + D-Glucose <=> Protein histidine + alpha-D-Glucose 6-phosphate (R02738, EC 2.7.1.199). Catalysed by sugar PTS system EIIA component: YpsIP31758_1315; glucose PTS system EIICB or EIICBA component: ptsG (YpsIP31758_1586).
  N-Acetyl-D-galactosamine => N-Acetyl-D-galactosamine 6-phosphate. N-Acetyl-D-galactosamine + Protein N(pi)-phospho-L-histidine <=> N-Acetyl-D-galactosamine 6-phosphate + Protein histidine (R08366, EC 2.7.1.-). Catalysed by N-acetylgalactosamine PTS system EIIA component: agaF (YpsIP31758_0937); N-acetylgalactosamine PTS system EIIB component: agaV (YpsIP31758_0940); N-acetylgalactosamine PTS system EIIC component: agaW (YpsIP31758_0939); N-acetylgalactosamine PTS system EIID component: agaE (YpsIP31758_0938).
  N-Acetyl-D-galactosamine 6-phosphate => D-Galactosamine 6-phosphate. N-Acetyl-D-galactosamine 6-phosphate + H2O <=> D-Galactosamine 6-phosphate + Acetate (R05168, EC 3.5.1.-). Catalysed by N-acetylgalactosamine-6-phosphate deacetylase: YpsIP31758_0936.
  D-Galactosamine => D-Galactosamine 6-phosphate. D-Galactosamine + Protein N(pi)-phospho-L-histidine <=> D-Galactosamine 6-phosphate + Protein histidine (R08367, EC 2.7.1.-). Catalysed by N-acetylgalactosamine PTS system EIIA component: agaF.

[Compounds on the reference map, across all species]
UDP-glucose; D-Glucose; UDP-N-acetyl-alpha-D-glucosamine; UDP-alpha-D-galactose; D-Fructose 6-phosphate; D-Fructose; GDP-mannose; D-Glucose 1-phosphate; CMP-N-acetylneuraminate; N-Acetyl-D-glucosamine; D-Mannose; UDP-glucuronate; D-Xylose; UDP-D-xylose; D-Glucuronate; UDP-N-acetyl-D-galactosamine; D-Arabinose; L-Arabinose; alpha-D-Glucose; N-Acetylneuraminate; D-Mannose 6-phosphate; GDP-L-fucose; D-Glucosamine; D-Galacturonate; D-Glucosamine 6-phosphate; N-Acetyl-D-glucosamine 6-phosphate; GDP-glucose; alpha-D-Galactose 1-phosphate; Chitin; ADP-glucose; CDP-glucose; UDP-D-galacturonate; D-Mannose 1-phosphate; N-Acetyl-D-mannosamine; alpha-D-Glucose 6-phosphate; Pectin; Chitosan; UDP-L-arabinose; GDP-D-mannuronate; alpha-D-Galactose; Ferricytochrome b5; Ferrocytochrome b5; L-Fucose; UDP-N-acetylmuramate; N-Acetyl-D-galactosamine; UDP-N-acetyl-D-mannosamine; CDP-4-dehydro-6-deoxy-D-glucose; GDP-4-dehydro-6-deoxy-D-mannose; UDP-apiose; Chitobiose; CDP-abequose; UDP-L-rhamnose; GDP-L-galactose; 1,4-beta-D-Xylan; Arabinan; N-Acetylmuramate; GDP-6-deoxy-D-talose; L-Fucose 1-phosphate; GDP-6-deoxy-D-mannose; N-Glycoloyl-neuraminate; CDP-3,6-dideoxy-D-glucose; CDP-3,6-dideoxy-D-mannose; CMP-N-glycoloylneuraminate; UDP-alpha-D-galactofuranose; beta-L-Arabinose 1-phosphate; 1-Phospho-alpha-D-galacturonate; UDP-4-dehydro-6-deoxy-D-glucose; N-Acetyl-D-mannosamine 6-phosphate; CDP-4-dehydro-3,6-dideoxy-D-glucose; N-Acetyl-alpha-D-glucosamine 1-phosphate; UDP-N-acetyl-2-amino-2-deoxy-D-glucuronate; UDP-2-acetamido-4-dehydro-2,6-dideoxyglucose; UDP-2-acetamido-4-amino-2,4,6-trideoxy-alpha-D-glucose; UDP-N-acetyl-3-(1-carboxyvinyl)-D-glucosamine; D-Glucuronate 1-phosphate; D-Glucosaminide; alpha-D-Glucosamine 1-phosphate; UDP-N-acetyl-D-mannosaminouronate; N-Acetylneuraminate 9-phosphate; D-Galactosamine 6-phosphate; UDP-6-sulfoquinovose; UDP-N-acetyl-D-galactosaminuronic acid; GDP-L-gulose; UDP-L-Ara4N; UDP-L-Ara4FN; UDP-L-Ara4O; Undecaprenyl phosphate alpha-L-Ara4FN; Undecaprenyl phosphate alpha-L-Ara4N; alpha-D-Arabinopyranose 1-phosphate; N-Acetylmuramic acid 6-phosphate; GDP-D-arabinopyranose; CDP-4-dehydro-3,6-dideoxy-D-glucose epimer; CDP-ascarylose; UDP-4-keto-rhamnose; N-Acetyl-alpha-D-galactosamine 1-phosphate; UDP-L-arabinofuranose; UDP-2,3-diacetamido-2,3-dideoxy-alpha-D-glucuronate; UDP-2,3-diacetamido-2,3-dideoxy-alpha-D-mannuronate; 1,6-Anhydro-N-acetyl-beta-muramate; UDP-2-acetamido-2,6-dideoxy-beta-L-arabino-hexos-4-ulose; UDP-4-amino-4,6-dideoxy-N-acetyl-beta-L-altrosamine; UDP-2,4-bis(acetamido)-2,4,6-trideoxy-beta-L-altropyranose; 2,4-Bis(acetamido)-2,4,6-trideoxy-beta-L-altropyranose; Pseudaminic acid; CMP-pseudaminic acid; UDP-N,N'-diacetylbacillosamine; UDP-2-acetamido-3-amino-2,3-dideoxy-alpha-D-glucuronate; UDP-2-acetamido-2-deoxy-alpha-D-ribo-hex-3-uluronate; N,N'-Diacetyllegionaminate; CMP-N,N'-diacetyllegionaminate; 2,4-Diacetamido-2,4,6-trideoxy-D-mannopyranose; GDP-4-amino-4,6-dideoxy-alpha-D-mannose; GDP-4-acetamido-4,6-dideoxy-alpha-D-mannose; 3-Deoxy-D-glycero-D-galacto-non-2-ulopyranosonate; N-Acetylmuramic acid alpha-1-phosphate; 3-Deoxy-D-glycero-D-galacto-non-2-ulopyranosonate 9-phosphate; CMP-3-deoxy-D-glycero-D-galacto-non-2-ulopyranosonate; alpha-D-Galactosamine 1-phosphate; UDP-N-acetyl-alpha-D-xylosamine

[Modules complete in this genome]
  UDP-Glc biosynthesis, Glc => UDP-Glc (M00549)
  UDP-Gal biosynthesis, Gal => UDP-Gal (M00554)
  UDP-GlcNAc biosynthesis, prokaryotes, Fru-6P => UDP-GlcNAc (M00909)
  UDP-MurNAc biosynthesis, Fru-6P => UDP-MurNAc (M00995)
  GDP-Man biosynthesis, Fru-6P => GDP-Man (M01000)

[Related pathways]
  Glycolysis / Gluconeogenesis; Pentose and glucuronate interconversions; Fructose and mannose metabolism; Galactose metabolism; Ascorbate and aldarate metabolism; Starch and sucrose metabolism; Polyketide sugar unit biosynthesis; Acarbose and validamycin biosynthesis; Lipopolysaccharide biosynthesis; Peptidoglycan biosynthesis
